Fatty Acid Degradation in Tetzosporium hominis
Subsystem of 2020506.3 (emmamglass/ProbioticsAndWomensHealth), a genome-scale metabolic model of Tetzosporium hominis. It holds 10 reactions and 20 genes.
The model file names no subsystems; reactions are grouped by the subsystem or pathway that their identifiers have in BiGG, VMH, KEGG or MetaCyc, so a group may be only a fragment of its pathway.
The model names genes by KEGG entries, such as psyh:D0S48_07660. These are probably homologs, not this organism's own genes.

reaction | equation | compartment | EC | gene rule | PMID
Butanoyl-CoA:oxygen 2-oxidoreductase | Butyryl-CoA + FAD <=> Crotonyl-CoA + FADH2 | cytosol | 1.3.3.6, 1.3.8.1, 1.3.99.- | psyh:D0S48_07660 or psyo:PB01_03265 or btk:BT9727_2327 or anm:GFC28_2786 or ctc:CTC_01387 or eat:EAT1b_0815 | -
Probable Enoyl-Coa Hydratase/Isomerase | H2O + Crotonyl-CoA <=> (S)-3-Hydroxybutyryl-CoA | cytosol | 4.2.1.-, 4.2.1.17, 4.2.1.55 | lys:LBYS11_04385 or ppla:BBI15_01125 or dex:HWD60_13890 or psyh:D0S48_20190 | -
Long-Chain-3-Hydroxyacyl-Coa Dehydrogenase | NAD + (S)-3-Hydroxybutyryl-CoA <=> NADH + H+ + Acetoacetyl-CoA | cytosol | 1.1.1.211, 1.1.1.35 | psyh:D0S48_18615 | -
Acetyl-Coa C-Acyltransferase, Putative / 3-Ketoacyl-Coa Thiolase, Putative | 2 Acetyl-CoA <=> Acetoacetyl-CoA + CoA | cytosol | 2.3.1.9 | psyh:D0S48_09105 or psyo:PB01_07240 or strn:SNAG_1866 | -
Glutaryl-CoA:(acceptor) 2,3-oxidoreductase (decarboxylating) | FAD + H+ + Glutaryl-CoA <=> CO2 + Crotonyl-CoA + FADH2 | cytosol | 1.3.99.7 | - | -
Lauroyl-CoA:(acceptor) 2,3-oxidoreductase | (2E)-Dodecenoyl-CoA + FADH2 => Lauroyl-CoA + FAD | cytosol | 1.3.3.6, 1.3.99.-, 1.3.99.13 | psyh:D0S48_07660 or btk:BT9727_2327 | -
Octanoyl-CoA:oxygen 2-oxidoreductase | (2E)-Octenoyl-CoA + FADH2 => Octanoyl-CoA + FAD | cytosol | 1.3.3.6, 1.3.99.-, 1.3.99.13 | psyh:D0S48_07660 or btk:BT9727_2327 | -
Decanoyl-CoA:(acceptor) 2,3-oxidoreductase | (2E)-Decenoyl-CoA + FADH2 => Decanoyl-CoA + FAD | cytosol | 1.3.3.6, 1.3.99.-, 1.3.99.13 | psyh:D0S48_07660 or btk:BT9727_2327 | -
primary_alcohol:NAD+ oxidoreductase | 1-Alcohol + NAD <=> NADH + H+ + RCHO | cytosol | 1.1.1.1, 1.1.1.71 | aft:BBF96_12560 or bpf:BpOF4_07580 or psyh:D0S48_16985 or sang:SAIN_0081 | -
Aldehyde:NAD+ oxidoreductase | H2O + NAD + RCHO <=> Fatty acid + NADH + 2 H+ | cytosol | 1.2.1.3, 1.2.1.5 | psyo:PB01_05270 or sld:T261_0279 | -

Genes: psyh:D0S48_07660, psyo:PB01_03265, btk:BT9727_2327, anm:GFC28_2786, ctc:CTC_01387, eat:EAT1b_0815, lys:LBYS11_04385, ppla:BBI15_01125, dex:HWD60_13890, psyh:D0S48_20190, psyh:D0S48_09105, psyo:PB01_07240, strn:SNAG_1866, aft:BBF96_12560, bpf:BpOF4_07580, psyh:D0S48_16985, sang:SAIN_0081, psyo:PB01_05270, sld:T261_0279, psyh:D0S48_18615